# Fatty acid biosynthesis - Scleropages formosus (Asian bonytongue)
KEGG pathway sfm00061
Organism: Scleropages formosus (Asian bonytongue) (Eukaryotes > Animals > Fishes > other Teleostei)
Derived from the reference map by orthology, which does not show that the pathway is active here.
Class: Metabolism > Lipid metabolism

Fatty acid biosynthesis, elongation (module M00083, complete in this genome)
(1) Acetyl-[acyl-carrier protein] + Malonyl-[acyl-carrier protein] => Acetoacetyl-[acp]. Acetyl-[acyl-carrier protein] + Malonyl-[acyl-carrier protein] <=> Acetoacetyl-[acp] + CO2 + Acyl-carrier protein (R04355, EC 2.3.1.179, 2.3.1.85). Catalysed by fatty acid synthase, animal type: fasn (108939982); 3-oxoacyl-[acyl-carrier-protein] synthase II: oxsm (108933354).
(2) Acetoacetyl-[acp] <=> (3R)-3-Hydroxybutanoyl-[acyl-carrier protein]. (3R)-3-Hydroxybutanoyl-[acyl-carrier protein] + NADP+ <=> Acetoacetyl-[acp] + NADPH + H+ (R04533, EC 2.3.1.85, 1.1.1.-). Catalysed by fatty acid synthase, animal type: fasn; carbonyl reductase 4 / 3-oxoacyl-[acyl-carrier protein] reductase beta subunit: cbr4 (108922789).
(3) (3R)-3-Hydroxybutanoyl-[acyl-carrier protein] <=> But-2-enoyl-[acyl-carrier protein]. (3R)-3-Hydroxybutanoyl-[acyl-carrier protein] <=> But-2-enoyl-[acyl-carrier protein] + H2O (R04428, EC 2.3.1.85, 4.2.1.-). Catalysed by fatty acid synthase, animal type: fasn; 3-hydroxyacyl-thioester dehydratase, animal type: htd2 (108929815).
(4) But-2-enoyl-[acyl-carrier protein] <=> Butyryl-[acp]. Butyryl-[acp] + NADP+ <=> But-2-enoyl-[acyl-carrier protein] + NADPH + H+ (R04430, EC 2.3.1.85, 1.3.1.-). Catalysed by fatty acid synthase, animal type: fasn; mitochondrial enoyl-[acyl-carrier protein] reductase / trans-2-enoyl-CoA reductase: mecr (108927588).
(5) Butyryl-[acp] + Malonyl-[acyl-carrier protein] => 3-Oxohexanoyl-[acp]. Butyryl-[acp] + Malonyl-[acyl-carrier protein] <=> 3-Oxohexanoyl-[acp] + CO2 + Acyl-carrier protein (R04952, EC 2.3.1.179, 2.3.1.85). Catalysed by fatty acid synthase, animal type: fasn; 3-oxoacyl-[acyl-carrier-protein] synthase II: oxsm.
(6) 3-Oxohexanoyl-[acp] <=> (3R)-3-Hydroxyhexanoyl-[acyl-carrier protein]. (3R)-3-Hydroxyhexanoyl-[acyl-carrier protein] + NADP+ <=> 3-Oxohexanoyl-[acp] + NADPH + H+ (R04953, EC 2.3.1.85, 1.1.1.-). Catalysed by fatty acid synthase, animal type: fasn; carbonyl reductase 4 / 3-oxoacyl-[acyl-carrier protein] reductase beta subunit: cbr4.
(7) (3R)-3-Hydroxyhexanoyl-[acyl-carrier protein] <=> trans-Hex-2-enoyl-[acp]. (3R)-3-Hydroxyhexanoyl-[acyl-carrier protein] <=> trans-Hex-2-enoyl-[acp] + H2O (R04954, EC 2.3.1.85, 4.2.1.-). Catalysed by fatty acid synthase, animal type: fasn; 3-hydroxyacyl-thioester dehydratase, animal type: htd2.
(8) trans-Hex-2-enoyl-[acp] <=> Hexanoyl-[acp]. Hexanoyl-[acp] + NADP+ <=> trans-Hex-2-enoyl-[acp] + NADPH + H+ (R04956, EC 2.3.1.85, 1.3.1.-). Catalysed by fatty acid synthase, animal type: fasn; mitochondrial enoyl-[acyl-carrier protein] reductase / trans-2-enoyl-CoA reductase: mecr.
(9) Hexanoyl-[acp] + Malonyl-[acyl-carrier protein] => 3-Oxooctanoyl-[acp]. Hexanoyl-[acp] + Malonyl-[acyl-carrier protein] <=> 3-Oxooctanoyl-[acp] + CO2 + Acyl-carrier protein (R04957, EC 2.3.1.179, 2.3.1.85). Catalysed by fatty acid synthase, animal type: fasn; 3-oxoacyl-[acyl-carrier-protein] synthase II: oxsm.
(10) 3-Oxooctanoyl-[acp] <=> (3R)-3-Hydroxyoctanoyl-[acyl-carrier protein]. (3R)-3-Hydroxyoctanoyl-[acyl-carrier protein] + NADP+ <=> 3-Oxooctanoyl-[acp] + NADPH + H+ (R04536, EC 2.3.1.85, 1.1.1.-). Catalysed by fatty acid synthase, animal type: fasn; carbonyl reductase 4 / 3-oxoacyl-[acyl-carrier protein] reductase beta subunit: cbr4.
(11) (3R)-3-Hydroxyoctanoyl-[acyl-carrier protein] <=> trans-Oct-2-enoyl-[acp]. (3R)-3-Hydroxyoctanoyl-[acyl-carrier protein] <=> trans-Oct-2-enoyl-[acp] + H2O (R04537, EC 2.3.1.85, 4.2.1.-). Catalysed by fatty acid synthase, animal type: fasn; 3-hydroxyacyl-thioester dehydratase, animal type: htd2.
(12) trans-Oct-2-enoyl-[acp] <=> Octanoyl-[acp]. Octanoyl-[acp] + NADP+ <=> trans-Oct-2-enoyl-[acp] + NADPH + H+ (R04959, EC 2.3.1.85, 1.3.1.-). Catalysed by fatty acid synthase, animal type: fasn; mitochondrial enoyl-[acyl-carrier protein] reductase / trans-2-enoyl-CoA reductase: mecr.
(13) Octanoyl-[acp] + Malonyl-[acyl-carrier protein] => 3-Oxodecanoyl-[acp]. Octanoyl-[acp] + Malonyl-[acyl-carrier protein] <=> 3-Oxodecanoyl-[acp] + CO2 + Acyl-carrier protein (R04960, EC 2.3.1.179, 2.3.1.85). Catalysed by fatty acid synthase, animal type: fasn; 3-oxoacyl-[acyl-carrier-protein] synthase II: oxsm.
(14) 3-Oxodecanoyl-[acp] <=> (3R)-3-Hydroxydecanoyl-[acyl-carrier protein]. (3R)-3-Hydroxydecanoyl-[acyl-carrier protein] + NADP+ <=> 3-Oxodecanoyl-[acp] + NADPH (R04534, EC 2.3.1.85, 1.1.1.-). Catalysed by fatty acid synthase, animal type: fasn; carbonyl reductase 4 / 3-oxoacyl-[acyl-carrier protein] reductase beta subunit: cbr4.
(15) (3R)-3-Hydroxydecanoyl-[acyl-carrier protein] <=> trans-Dec-2-enoyl-[acp]. (3R)-3-Hydroxydecanoyl-[acyl-carrier protein] <=> trans-Dec-2-enoyl-[acp] + H2O (R04535, EC 2.3.1.85, 4.2.1.-). Catalysed by fatty acid synthase, animal type: fasn; 3-hydroxyacyl-thioester dehydratase, animal type: htd2.
(16) trans-Dec-2-enoyl-[acp] <=> Decanoyl-[acp]. Decanoyl-[acp] + NADP+ <=> trans-Dec-2-enoyl-[acp] + NADPH + H+ (R04962, EC 2.3.1.85, 1.3.1.-). Catalysed by fatty acid synthase, animal type: fasn; mitochondrial enoyl-[acyl-carrier protein] reductase / trans-2-enoyl-CoA reductase: mecr.
(17) Decanoyl-[acp] + Malonyl-[acyl-carrier protein] => 3-Oxododecanoyl-[acp]. Decanoyl-[acp] + Malonyl-[acyl-carrier protein] <=> 3-Oxododecanoyl-[acp] + CO2 + Acyl-carrier protein (R04963, EC 2.3.1.179, 2.3.1.85). Catalysed by fatty acid synthase, animal type: fasn; 3-oxoacyl-[acyl-carrier-protein] synthase II: oxsm.
(18) 3-Oxododecanoyl-[acp] <=> (3R)-3-Hydroxydodecanoyl-[acyl-carrier protein]. (3R)-3-Hydroxydodecanoyl-[acyl-carrier protein] + NADP+ <=> 3-Oxododecanoyl-[acp] + NADPH + H+ (R04964, EC 2.3.1.85, 1.1.1.-). Catalysed by fatty acid synthase, animal type: fasn; carbonyl reductase 4 / 3-oxoacyl-[acyl-carrier protein] reductase beta subunit: cbr4.
(19) (3R)-3-Hydroxydodecanoyl-[acyl-carrier protein] <=> trans-Dodec-2-enoyl-[acp]. (3R)-3-Hydroxydodecanoyl-[acyl-carrier protein] <=> trans-Dodec-2-enoyl-[acp] + H2O (R04965, EC 2.3.1.85, 4.2.1.-). Catalysed by fatty acid synthase, animal type: fasn; 3-hydroxyacyl-thioester dehydratase, animal type: htd2.
(20) trans-Dodec-2-enoyl-[acp] <=> Dodecanoyl-[acyl-carrier protein]. Dodecanoyl-[acyl-carrier protein] + NADP+ <=> trans-Dodec-2-enoyl-[acp] + NADPH + H+ (R04725, EC 2.3.1.85, 1.3.1.-). Catalysed by fatty acid synthase, animal type: fasn; mitochondrial enoyl-[acyl-carrier protein] reductase / trans-2-enoyl-CoA reductase: mecr.
(21) Dodecanoyl-[acyl-carrier protein] + Malonyl-[acyl-carrier protein] => 3-Oxotetradecanoyl-[acp]. Dodecanoyl-[acyl-carrier protein] + Malonyl-[acyl-carrier protein] <=> 3-Oxotetradecanoyl-[acp] + CO2 + Acyl-carrier protein (R04726, EC 2.3.1.179, 2.3.1.85). Catalysed by fatty acid synthase, animal type: fasn; 3-oxoacyl-[acyl-carrier-protein] synthase II: oxsm.
(22) 3-Oxotetradecanoyl-[acp] <=> (3R)-3-Hydroxytetradecanoyl-[acyl-carrier protein]. (3R)-3-Hydroxytetradecanoyl-[acyl-carrier protein] + NADP+ <=> 3-Oxotetradecanoyl-[acp] + NADPH + H+ (R04566, EC 2.3.1.85, 1.1.1.-). Catalysed by fatty acid synthase, animal type: fasn; carbonyl reductase 4 / 3-oxoacyl-[acyl-carrier protein] reductase beta subunit: cbr4.
(23) (3R)-3-Hydroxytetradecanoyl-[acyl-carrier protein] <=> trans-Tetradec-2-enoyl-[acp]. (3R)-3-Hydroxytetradecanoyl-[acyl-carrier protein] <=> trans-Tetradec-2-enoyl-[acp] + H2O (R04568, EC 2.3.1.85, 4.2.1.-). Catalysed by fatty acid synthase, animal type: fasn; 3-hydroxyacyl-thioester dehydratase, animal type: htd2.
(24) trans-Tetradec-2-enoyl-[acp] <=> Tetradecanoyl-[acp]. Tetradecanoyl-[acp] + NADP+ <=> trans-Tetradec-2-enoyl-[acp] + NADPH + H+ (R04967, EC 2.3.1.85, 1.3.1.-). Catalysed by fatty acid synthase, animal type: fasn; mitochondrial enoyl-[acyl-carrier protein] reductase / trans-2-enoyl-CoA reductase: mecr.
(25) Tetradecanoyl-[acp] + Malonyl-[acyl-carrier protein] => 3-Oxohexadecanoyl-[acp]. Tetradecanoyl-[acp] + Malonyl-[acyl-carrier protein] <=> 3-Oxohexadecanoyl-[acp] + CO2 + Acyl-carrier protein (R04968, EC 2.3.1.179, 2.3.1.85). Catalysed by fatty acid synthase, animal type: fasn; 3-oxoacyl-[acyl-carrier-protein] synthase II: oxsm.
(26) 3-Oxohexadecanoyl-[acp] <=> (3R)-3-Hydroxypalmitoyl-[acyl-carrier protein]. (3R)-3-Hydroxypalmitoyl-[acyl-carrier protein] + NADP+ <=> 3-Oxohexadecanoyl-[acp] + NADPH + H+ (R04543, EC 2.3.1.85, 1.1.1.-). Catalysed by fatty acid synthase, animal type: fasn; carbonyl reductase 4 / 3-oxoacyl-[acyl-carrier protein] reductase beta subunit: cbr4.
(27) (3R)-3-Hydroxypalmitoyl-[acyl-carrier protein] <=> trans-Hexadec-2-enoyl-[acp]. (3R)-3-Hydroxypalmitoyl-[acyl-carrier protein] <=> trans-Hexadec-2-enoyl-[acp] + H2O (R04544, EC 2.3.1.85, 4.2.1.-). Catalysed by fatty acid synthase, animal type: fasn; 3-hydroxyacyl-thioester dehydratase, animal type: htd2.
(28) trans-Hexadec-2-enoyl-[acp] <=> Hexadecanoyl-[acp]. Hexadecanoyl-[acp] + NADP+ <=> trans-Hexadec-2-enoyl-[acp] + NADPH + H+ (R04970, EC 2.3.1.85, 1.3.1.-). Catalysed by fatty acid synthase, animal type: fasn; mitochondrial enoyl-[acyl-carrier protein] reductase / trans-2-enoyl-CoA reductase: mecr.

Fatty acid biosynthesis, initiation (module M00082, complete in this genome)
(1) Acetyl-CoA <=> Malonyl-CoA. ATP + Acetyl-CoA + HCO3- <=> ADP + Orthophosphate + Malonyl-CoA (R00742, EC 6.4.1.2). Catalysed by acetyl-CoA carboxylase / biotin carboxylase 2: acacb (108932552); acetyl-CoA carboxylase / biotin carboxylase 1: acaca (108921661).
(2) Malonyl-CoA => Malonyl-[acyl-carrier protein]. Malonyl-CoA + Acyl-carrier protein <=> CoA + Malonyl-[acyl-carrier protein] (R01626, EC 2.3.1.39, 2.3.1.85). Catalysed by [acyl-carrier-protein] S-malonyltransferase: mcat (108931657); fatty acid synthase, animal type: fasn.
(3) From the substrate of step 1: Acetyl-CoA => Acetyl-[acyl-carrier protein]. Acetyl-CoA + Acyl-carrier protein <=> CoA + Acetyl-[acyl-carrier protein] (R01624, EC 2.3.1.85). Catalysed by fatty acid synthase, animal type: fasn.
(4) Acetyl-[acyl-carrier protein] + Malonyl-[acyl-carrier protein] => Acetoacetyl-[acp]. Reaction R04355 (fasn, oxsm), as in step 1 of module M00083.

Further reactions
Hexadecanoic acid => Palmitoyl-CoA. ATP + Hexadecanoic acid + CoA <=> AMP + Palmitoyl-CoA + Diphosphate (R01280, EC 6.2.1.3). Catalysed by long-chain-fatty-acid---CoA ligase: acsl1a (108924491), acsl4a (108925305), acsl5 (108940447), acsl2 (108929530), acsl3a (108932420), acsl4 (108934360), acsl6 (108934361); long-chain-fatty-acid---CoA ligase: 108921946, acsbg1 (108941228), acsbg2 (108919793), 108921454.
Acyl-[acyl-carrier protein] + Malonyl-[acyl-carrier protein] => 3-Oxoacyl-[acyl-carrier protein]. Acyl-[acyl-carrier protein] + Malonyl-[acyl-carrier protein] <=> 3-Oxoacyl-[acyl-carrier protein] + CO2 + Acyl-carrier protein (R02768, EC 2.3.1.179). Catalysed by 3-oxoacyl-[acyl-carrier-protein] synthase II: oxsm.
3-Oxoacyl-[acyl-carrier protein] <=> (3R)-3-Hydroxyacyl-[acyl-carrier protein]. (3R)-3-Hydroxyacyl-[acyl-carrier protein] + NADP+ <=> 3-Oxoacyl-[acyl-carrier protein] + NADPH + H+ (R02767, EC 1.1.1.-). Catalysed by carbonyl reductase 4 / 3-oxoacyl-[acyl-carrier protein] reductase beta subunit: cbr4.
(3R)-3-Hydroxyacyl-[acyl-carrier protein] <=> trans-2,3-Dehydroacyl-[acyl-carrier protein]. (3R)-3-Hydroxyacyl-[acyl-carrier protein] <=> trans-2,3-Dehydroacyl-[acyl-carrier protein] + H2O (R10208, EC 4.2.1.-). Catalysed by 3-hydroxyacyl-thioester dehydratase, animal type: htd2.
trans-2,3-Dehydroacyl-[acyl-carrier protein] <=> Acyl-[acyl-carrier protein]. Acyl-[acyl-carrier protein] + NADP+ <=> trans-2,3-Dehydroacyl-[acyl-carrier protein] + NADPH + H+ (R01404, EC 1.3.1.-). Catalysed by fatty acid synthase, animal type: fasn; mitochondrial enoyl-[acyl-carrier protein] reductase / trans-2-enoyl-CoA reductase: mecr.
Hexadecanoyl-[acp] + Malonyl-[acyl-carrier protein] => 3-Oxostearoyl-[acp]. Hexadecanoyl-[acp] + Malonyl-[acyl-carrier protein] <=> 3-Oxostearoyl-[acp] + Acyl-carrier protein + CO2 (R07762, EC 2.3.1.179). Catalysed by 3-oxoacyl-[acyl-carrier-protein] synthase II: oxsm.
Octanoyl-[acp] => Octanoic acid. Octanoyl-[acp] + H2O <=> Acyl-carrier protein + Octanoic acid (R08157, EC 3.1.2.21). Catalysed by medium-chain acyl-[acyl-carrier-protein] hydrolase: olah (108933393).
Decanoyl-[acp] => Decanoic acid. Decanoyl-[acp] + H2O <=> Acyl-carrier protein + Decanoic acid (R08158, EC 3.1.2.21). Catalysed by medium-chain acyl-[acyl-carrier-protein] hydrolase: olah.
Dodecanoyl-[acyl-carrier protein] => Dodecanoic acid. Dodecanoyl-[acyl-carrier protein] + H2O <=> Acyl-carrier protein + Dodecanoic acid (R04014, EC 3.1.2.21). Catalysed by medium-chain acyl-[acyl-carrier-protein] hydrolase: olah.
Tetradecanoyl-[acp] => Tetradecanoic acid. Tetradecanoyl-[acp] + H2O <=> Acyl-carrier protein + Tetradecanoic acid (R08159, EC 3.1.2.14). Catalysed by fatty acid synthase, animal type: fasn.
Hexadecanoyl-[acp] => Hexadecanoic acid. Hexadecanoyl-[acp] + H2O <=> Acyl-carrier protein + Hexadecanoic acid (R01706, EC 2.3.1.85). Catalysed by fatty acid synthase, animal type: fasn.
Malonyl-CoA + Acetyl-CoA => Long-chain fatty acid. Acetyl-CoA + n Malonyl-CoA + 2n NADPH + 2n H+ <=> Long-chain fatty acid + n CO2 + 2n NADP+ + (n+1) CoA + n H2O (R05188, EC 2.3.1.85). Catalysed by fatty acid synthase, animal type: fasn.
Long-chain fatty acid => Long-chain acyl-CoA. ATP + Long-chain fatty acid + CoA <=> AMP + Diphosphate + Long-chain acyl-CoA (R00390, EC 6.2.1.3). Catalysed by long-chain-fatty-acid---CoA ligase: acsl1a, acsl4a, acsl5, acsl2, acsl3a, acsl4, acsl6; long-chain-fatty-acid---CoA ligase: 108921946, acsbg1, acsbg2, 108921454.
Malonate => Malonyl-CoA. ATP + Malonate + CoA <=> AMP + Diphosphate + Malonyl-CoA (R12300, EC 6.2.1.76, 6.2.1.-). Catalysed by malonyl-CoA/methylmalonyl-CoA synthetase: acsf3 (108934574).
Long-chain acyl-[acyl-carrier protein] => Long-chain fatty acid. Long-chain acyl-[acyl-carrier protein] + H2O <=> Acyl-carrier protein + Long-chain fatty acid (R12329, EC 3.1.2.21). Catalysed by medium-chain acyl-[acyl-carrier-protein] hydrolase: olah.

Other genes on the map
hsd17b8 (108935620): estradiol 17-beta-dehydrogenase 8 isoform X1 [K13370; EC 1.1.1.62, 1.1.1.239]

Compounds on the reference map, across all species
Acetyl-CoA; Malonyl-CoA; Palmitoyl-CoA; Acyl-[acyl-carrier protein]; Acyl-carrier protein; Hexadecanoic acid; Malonate; Long-chain fatty acid; 3-Oxoacyl-[acyl-carrier protein]; trans-2,3-Dehydroacyl-[acyl-carrier protein]; (9Z)-Octadecenoic acid; Oleoyl-[acyl-carrier protein]; Malonyl-[acyl-carrier protein]; (3R)-3-Hydroxyacyl-[acyl-carrier protein]; Octadecanoic acid; Decanoic acid; Dodecanoic acid; Long-chain acyl-CoA; Acetyl-[acyl-carrier protein]; Octadecanoyl-[acyl-carrier protein]; cis-Dec-3-enoyl-[acp]; But-2-enoyl-[acyl-carrier protein]; (3R)-3-Hydroxybutanoyl-[acyl-carrier protein]; (3R)-3-Hydroxydecanoyl-[acyl-carrier protein]; (3R)-3-Hydroxyoctanoyl-[acyl-carrier protein]; (3R)-3-Hydroxypalmitoyl-[acyl-carrier protein]; (3R)-3-Hydroxytetradecanoyl-[acyl-carrier protein]; Dodecanoyl-[acyl-carrier protein]; Acetoacetyl-[acp]; Butyryl-[acp]; 3-Oxohexanoyl-[acp]; (3R)-3-Hydroxyhexanoyl-[acyl-carrier protein]; trans-Hex-2-enoyl-[acp]; Hexanoyl-[acp]; 3-Oxooctanoyl-[acp]; trans-Oct-2-enoyl-[acp]; Octanoyl-[acp]; 3-Oxodecanoyl-[acp]; trans-Dec-2-enoyl-[acp]; Decanoyl-[acp]; 3-Oxododecanoyl-[acp]; (3R)-3-Hydroxydodecanoyl-[acyl-carrier protein]; trans-Dodec-2-enoyl-[acp]; 3-Oxotetradecanoyl-[acp]; trans-Tetradec-2-enoyl-[acp]; Tetradecanoyl-[acp]; 3-Oxohexadecanoyl-[acp]; trans-Hexadec-2-enoyl-[acp]; Hexadecanoyl-[acp]; Octanoic acid; Tetradecanoic acid; (9Z)-Hexadecenoic acid; 3-Oxostearoyl-[acp]; (3R)-3-Hydroxyoctadecanoyl-[acyl-carrier protein]; (2E)-Octadecenoyl-[acp]; Hexadecenoyl-[acyl-carrier protein]; Long-chain acyl-[acyl-carrier protein]; n-7 Unsaturated acyl-[acyl-carrier protein]

Modules complete in this genome
beta-Oxidation, acyl-CoA synthesis (M00086)
Fatty acid biosynthesis, initiation (M00082)
Fatty acid biosynthesis, elongation (M00083)
Fatty acid biosynthesis in mitochondria, animals (M00873)

Related pathways
Citrate cycle (TCA cycle); Fatty acid elongation; Fatty acid degradation; beta-Alanine metabolism; Glycerolipid metabolism; Glycerophospholipid metabolism; Pyruvate metabolism; Lipoic acid metabolism
